Organism: Malus domestica
Source: MapMan bin assignment (PLAZA 5.0)

Genes assigned to this bin (2):
- MD02G1105000
- MD02G1105300

MapMan bin: Amino acid metabolism > degradation > lysine > bifunctional lysine ketoglutarate reductase and saccharopine dehydrogenase
Identifier: 4.2.4.1
Parent bin: Amino acid metabolism > degradation > lysine
